EMBL GEMs Caulobacter henricii CF287: Pentose phosphate pathway
Organism: Caulobacter henricii CF287
14 reactions and 15 genes.
The model file names no subsystems; reactions are grouped by the subsystem or pathway that their identifiers have in BiGG, VMH, KEGG or MetaCyc, so a group may be only a fragment of its pathway.

1. Sedoheptulose 1,7-bisphosphate D-glyceraldehyde-3-phosphate-lyase, EC 4.1.2.13
   Sedoheptulose 1,7-bisphosphate <-> Dihydroxyacetone phosphate + D-Erythrose 4-phosphate  (cytosol)
   Genes: WP_035071571.1

2. Transaldolase, EC 2.2.1.2
   Glyceraldehyde 3-phosphate + Sedoheptulose 7-phosphate <-> D-Erythrose 4-phosphate + D-Fructose 6-phosphate  (cytosol)
   Genes: WP_028039372.1

3. Transketolase, EC 2.2.1.1
   D-Erythrose 4-phosphate + D-Xylulose 5-phosphate <-> D-Fructose 6-phosphate + Glyceraldehyde 3-phosphate  (cytosol)
   Genes: WP_035080924.1 or (WP_035074027.1 and WP_051964220.1) or (WP_035074027.1 and WP_051964281.1) or (WP_051964220.1 and WP_081942452.1)

4. Transketolase, EC 2.2.1.1
   Alpha-D-Ribose 5-phosphate + D-Xylulose 5-phosphate <-> Glyceraldehyde 3-phosphate + Sedoheptulose 7-phosphate  (cytosol)
   Genes: WP_035080924.1 or (WP_035074027.1 and WP_051964220.1) or (WP_035074027.1 and WP_051964281.1) or (WP_051964220.1 and WP_081942452.1)

5. Glucose 6-phosphate dehydrogenase, EC 1.1.1.49
   D-Glucose 6-phosphate + NADP+ <-> 6-phospho-D-glucono-1,5-lactone + H+ + NADPH  (cytosol)
   Genes: WP_035081452.1

6. 6-phosphogluconolactonase, EC 3.1.1.31
   6-phospho-D-glucono-1,5-lactone + H2O -> 6-Phospho-D-gluconate + H+  (cytosol)
   Genes: WP_035081781.1 or WP_051963588.1

7. 6-phosphogluconate dehydratase, EC 4.2.1.12
   6-Phospho-D-gluconate -> 2-Dehydro-3-deoxy-D-gluconate 6-phosphate + H2O  (cytosol)
   Genes: WP_035081454.1

8. 2-dehydro-3-deoxy-phosphogluconate aldolase, EC 4.1.2.55
   2-Dehydro-3-deoxy-D-gluconate 6-phosphate -> Glyceraldehyde 3-phosphate + Pyruvate  (cytosol)
   Genes: WP_035080563.1

9. Phosphogluconate dehydrogenase, EC 1.1.1.44
   6-Phospho-D-gluconate + NADP+ -> CO2 + NADPH + D-Ribulose 5-phosphate  (cytosol)

10. Ribulose 5-phosphate 3-epimerase, EC 5.1.3.1
   D-Ribulose 5-phosphate <-> D-Xylulose 5-phosphate  (cytosol)
   Genes: WP_035075785.1

11. Ribose-5-phosphate isomerase, EC 5.3.1.6
   Alpha-D-Ribose 5-phosphate <-> D-Ribulose 5-phosphate  (cytosol)
   Genes: WP_035071070.1

12. Glucose 6 phosphate isomerase, EC 5.3.1.9
   D-Glucose 6-phosphate <-> Beta D glucose 6 phosphate  (cytosol)
   Genes: WP_035079594.1

13. Beta-D-Glucose-6-phosphate NADP+ 1-oxoreductase, EC 1.1.1.49
   NADP+ + Beta D glucose 6 phosphate -> 6-phospho-D-glucono-1,5-lactone + H+ + NADPH  (cytosol)
   Genes: WP_035081452.1

14. Sedoheptulose-bisphosphatase, EC 3.1.3.37
   H2O + Sedoheptulose 1,7-bisphosphate -> Phosphate + Sedoheptulose 7-phosphate  (cytosol)

Genes: WP_035080563.1, WP_035081454.1, WP_035071571.1, WP_035081452.1, WP_035079594.1, WP_035081781.1, WP_051963588.1, WP_035075785.1, WP_035071070.1, WP_028039372.1, WP_035080924.1, WP_035074027.1, WP_051964220.1, WP_051964281.1, WP_081942452.1